Oxidative Phosphorylation in Acinetobacter larvae BRTC 1
Subsystem of EMBL GEMs Acinetobacter larvae BRTC 1, a genome-scale metabolic model of Acinetobacter larvae BRTC 1. It holds 25 reactions and 43 genes.
The model file names no subsystems; reactions are grouped by the subsystem or pathway that their identifiers have in BiGG, VMH, KEGG or MetaCyc, so a group may be only a fragment of its pathway.

1. ATP synthase (four protons for one ATP) (periplasm) (ATPS4rpp), EC 3.6.3.14
   ADP [cytosol] + Phosphate [cytosol] + 4 H+ [periplasm] → ATP [cytosol] + 3 H+ [cytosol] + H2O [cytosol]
   Genes: WP_067551484.1 and WP_067551487.1 and WP_067551490.1 and WP_067551493.1 and WP_067551496.1 and WP_067551499.1 and WP_067551502.1 and WP_067551505.1

2. Cytochrome oxidase bd (ubiquinol-8: 2 protons) (CYTBD)
   2 H+ [cytosol] + 0.5 O2 [cytosol] + Ubiquinol-8 [cytosol] → H2O [cytosol] + Ubiquinone-8 [cytosol] + 2 H+ [extracellular space]
   Genes: WP_067555812.1 and WP_067555815.1

3. Cytochrome oxidase bd (ubiquinol-8: 2 protons) (periplasm) (CYTBDpp)
   2 H+ [cytosol] + 0.5 O2 [cytosol] + Ubiquinol-8 [cytosol] → H2O [cytosol] + Ubiquinone-8 [cytosol] + 2 H+ [periplasm]
   Genes: (WP_067555812.1 and WP_067555815.1) or (WP_067556300.1 and WP_067556304.1)

4. Cytochrome oxidase bo3 (ubiquinol-8: 2.5 protons) (CYTBO3)
   2.5 H+ [cytosol] + 0.5 O2 [cytosol] + Ubiquinol-8 [cytosol] → H2O [cytosol] + Ubiquinone-8 [cytosol] + 2.5 H+ [extracellular space]
   Genes: WP_067553558.1 and WP_067553560.1 and WP_067553562.1 and WP_067553564.1

5. Cytochrome oxidase bo3 (ubiquinol-8: 4 protons) (periplasm) (CYTBO3_4pp)
   4 H+ [cytosol] + 0.5 O2 [cytosol] + Ubiquinol-8 [cytosol] → H2O [cytosol] + Ubiquinone-8 [cytosol] + 4 H+ [periplasm]
   Genes: WP_067553558.1 and WP_067553560.1 and WP_067553562.1 and WP_067553564.1

6. Glucose dehydrogenase (ubiquinone-8 as acceptor) (GLCDe)
   Ubiquinone-8 [cytosol] + D-Glucose [extracellular space] + H2O [extracellular space] → Ubiquinol-8 [cytosol] + D-Gluconate [extracellular space] + H+ [extracellular space]
   Genes: WP_067553308.1

7. Glucose dehydrogenase (ubiquinone-8 as acceptor) (periplasm) (GLCDpp)
   Ubiquinone-8 [cytosol] + D-Glucose [periplasm] + H2O [periplasm] → Ubiquinol-8 [cytosol] + D-Gluconate [periplasm] + H+ [periplasm]
   Genes: WP_067553308.1

8. D-lactate dehydrogenase (LDH_D2)
   D-Lactate + Ubiquinone-8 → Pyruvate + Ubiquinol-8  (cytosol)
   Genes: WP_067558219.1

9. L-Lactate dehydrogenase (ubiquinone) (L_LACD2), EC 1.1.2.3
   L-Lactate + Ubiquinone-8 → Pyruvate + Ubiquinol-8  (cytosol)
   Genes: WP_067558222.1

10. NADH dehydrogenase (ubiquinone-8 & 3 protons) (periplasm) (NADH16pp), EC 1.6.5.3
   4 H+ [cytosol] + NADH [cytosol] + Ubiquinone-8 [cytosol] → NAD+ [cytosol] + Ubiquinol-8 [cytosol] + 3 H+ [periplasm]
   Genes: WP_067552286.1 and WP_067552289.1 and WP_067552292.1 and WP_067552295.1 and WP_067552298.1 and WP_067552301.1 and WP_067552305.1 and WP_067552308.1 and WP_067552310.1 and WP_067552313.1 and WP_067552316.1 and WP_067552319.1 and WP_067552323.1

11. NADH dehydrogenase (ubiquinone-8 ) (NADH5)
   H+ + NADH + Ubiquinone-8 → NAD+ + Ubiquinol-8  (cytosol)
   Genes: WP_067553823.1

12. NADPH Quinone Reductase (Ubiquinone-8) (NADPHQR2)
   H+ + NADPH + Ubiquinone-8 → NADP+ + Ubiquinol-8  (cytosol)
   Genes: WP_067553140.1

13. NAD transhydrogenase (NADTRHD), EC 1.6.1.3
   NAD+ + NADPH → NADH + NADP+  (cytosol)
   Genes: WP_067552937.1 or (WP_067557043.1 and WP_067557049.1)

14. QRr
   H+ + NADPH + Ubiquinone → NADP+ + Ubiquinol  (cytosol)
   Genes: WP_067553138.1

15. Tetrathionate Dehydrogenase ubiquinone 8  periplasm (TETDHpp3)
   Ubiquinol-8 [cytosol] + Tetrathionate [periplasm] → Ubiquinone-8 [cytosol] + 2 H+ [periplasm] + 2 Thiosulfate [periplasm]

16. NAD(P) transhydrogenase (THD2), EC 1.6.1.1
   NADH [cytosol] + NADP+ [cytosol] + 2 H+ [extracellular space] → 2 H+ [cytosol] + NAD+ [cytosol] + NADPH [cytosol]
   Genes: WP_067557043.1 and WP_067557049.1

17. NAD(P) transhydrogenase (periplasm) (THD2pp), EC 1.6.1.1
   NADH [cytosol] + NADP+ [cytosol] + 2 H+ [periplasm] → 2 H+ [cytosol] + NAD+ [cytosol] + NADPH [cytosol]
   Genes: WP_067557043.1 and WP_067557049.1

18. Thioredoxin reductase (NADPH) (TRDR), EC 1.8.1.9
   H+ + NADPH + Oxidized thioredoxin → NADP+ + Reduced thioredoxin  (cytosol)
   Genes: WP_067555833.1 or WP_067556818.1 or WP_067556905.1 or (WP_067556818.1 and WP_067556952.1)

19. Cytochrome oxidase bd (menaquinol-8: 2 protons) (periplasm) (CYTBD2pp)
   2 H+ [cytosol] + Menaquinol 8 [cytosol] + 0.5 O2 [cytosol] → H2O [cytosol] + Menaquinone 8 [cytosol] + 2 H+ [periplasm]
   Genes: WP_067555812.1 and WP_067555815.1

20. L-Lactate dehydrogenase (menaquinone) (L_LACD3), EC 1.1.2.3
   L-Lactate + Menaquinone 8 → Menaquinol 8 + Pyruvate  (cytosol)
   Genes: WP_067558222.1

21. NADH dehydrogenase (menaquinone-8 & 0 protons) (NADH10)
   H+ + Menaquinone 8 + NADH → Menaquinol 8 + NAD+  (cytosol)
   Genes: WP_067553823.1 or WP_067557675.1

22. NADPH Quinone Reductase (Menaquinone-8) (NADPHQR3)
   H+ + Menaquinone 8 + NADPH → Menaquinol 8 + NADP+  (cytosol)
   Genes: WP_067557675.1

23. Dimethyl sulfoxide reductase (Demethylmenaquinol 8) (periplasm) (DMSOR2pp)
   2-Demethylmenaquinol 8 [cytosol] + Dimethyl sulfoxide [periplasm] → 2-Demethylmenaquinone 8 [cytosol] + Dimethyl sulfide [periplasm] + H2O [periplasm]

24. NADH dehydrogenase (demethylmenaquinone-8 & 0 protons) (NADH9)
   2-Demethylmenaquinone 8 + H+ + NADH → 2-Demethylmenaquinol 8 + NAD+  (cytosol)
   Genes: WP_067553823.1

25. Trimethylamine N-oxide reductase (demethylmenaquinol 8) (periplasm) (TMAOR2pp)
   2-Demethylmenaquinol 8 [cytosol] + H+ [periplasm] + Trimethylamine N-oxide [periplasm] → 2-Demethylmenaquinone 8 [cytosol] + H2O [periplasm] + Trimethylamine [periplasm]

Genes: WP_067551484.1, WP_067551487.1, WP_067551490.1, WP_067551493.1, WP_067551496.1, WP_067551499.1, WP_067551502.1, WP_067551505.1, WP_067555812.1, WP_067555815.1, WP_067556300.1, WP_067556304.1, WP_067553558.1, WP_067553560.1, WP_067553562.1, WP_067553564.1, WP_067553308.1, WP_067558219.1, WP_067558222.1, WP_067553823.1, WP_067557675.1, WP_067552286.1, WP_067552289.1, WP_067552292.1, WP_067552295.1, WP_067552298.1, WP_067552301.1, WP_067552305.1, WP_067552308.1, WP_067552310.1, WP_067552313.1, WP_067552316.1, WP_067552319.1, WP_067552323.1, WP_067553140.1, WP_067552937.1, WP_067557043.1, WP_067557049.1, WP_067553138.1, WP_067555833.1, WP_067556818.1, WP_067556905.1, WP_067556952.1